EMBL GEMs Acidovorax delafieldii CCH4 A2: Purine and Pyrimidine Biosynthesis
Organism: Acidovorax delafieldii CCH4 A2
22 reactions and 21 genes.
The model file names no subsystems; reactions are grouped by the subsystem or pathway that their identifiers have in BiGG, VMH, KEGG or MetaCyc, so a group may be only a fragment of its pathway.

- L-Aspartate + GTP + IMP -> N6-(1,2-Dicarboxyethyl)-AMP + GDP + 2 H+ + Phosphate in the cytosol. Adenylosuccinate synthase (EC 6.3.4.4), encoded by WP_060979731.1.
- N6-(1,2-Dicarboxyethyl)-AMP <-> AMP + Fumarate in the cytosol. Adenylsuccinate lyase (EC 4.3.2.2), encoded by WP_060979403.1.
- (S)-2-[5-Amino-1-(5-phospho-D-ribosyl)imidazole-4-carboxamido]succinate <-> 5-Amino-1-(5-Phospho-D-ribosyl)imidazole-4-carboxamide + Fumarate in the cytosol. Adenylosuccinate lyase (EC 4.3.2.2), encoded by WP_060979403.1.
- 10-Formyltetrahydrofolate + 5-Amino-1-(5-Phospho-D-ribosyl)imidazole-4-carboxamide <-> 5-Formamido-1-(5-phospho-D-ribosyl)imidazole-4-carboxamide + 5,6,7,8-Tetrahydrofolate in the cytosol. Phosphoribosylaminoimidazolecarboxamide formyltransferase (EC 2.1.2.3), encoded by WP_060980339.1.
- H2O + IMP <-> 5-Formamido-1-(5-phospho-D-ribosyl)imidazole-4-carboxamide in the cytosol. IMP cyclohydrolase (EC 3.5.4.10), encoded by WP_060980339.1.
- 10-Formyltetrahydrofolate + N1-(5-Phospho-D-ribosyl)glycinamide <-> N2-Formyl-N1-(5-phospho-D-ribosyl)glycinamide + H+ + 5,6,7,8-Tetrahydrofolate in the cytosol. Phosphoribosylglycinamide formyltransferase (EC 2.1.2.2), encoded by WP_060979553.1 or WP_099046563.1.
- ATP + N2-Formyl-N1-(5-phospho-D-ribosyl)glycinamide + L-Glutamine + H2O -> ADP + 2-(Formamido)-N1-(5-phospho-D-ribosyl)acetamidine + L-Glutamate + H+ + Phosphate in the cytosol. Phosphoribosylformylglycinamidine synthase (EC 6.3.5.3), encoded by WP_060979930.1.
- ATP + 2-(Formamido)-N1-(5-phospho-D-ribosyl)acetamidine -> ADP + 5-amino-1-(5-phospho-D-ribosyl)imidazole + 2 H+ + Phosphate in the cytosol. Phosphoribosylaminoimidazole synthase (EC 6.3.3.1), encoded by WP_060979554.1.
- L-Aspartate + Carbamoyl phosphate -> N-Carbamoyl-L-aspartate + H+ + Phosphate in the cytosol. Aspartate carbamoyltransferase (EC 2.1.3.2), encoded by WP_060977908.1.
- (S)-Dihydroorotate + H2O <-> N-Carbamoyl-L-aspartate + H+ in the cytosol. Dihydroorotase (EC 3.5.2.3), encoded by WP_060977840.1 or WP_060978948.1.
- ATP + L-Glutamine + H2O + UTP -> ADP + CTP + L-Glutamate + 2 H+ + Phosphate in the cytosol. CTP synthase (glutamine) (EC 6.3.4.2), encoded by WP_060979025.1.
- (S)-Dihydroorotate + Ubiquinone-8 -> Orotate + Ubiquinol-8 in the cytosol. Dihydoorotic acid dehydrogenase (quinone8), encoded by WP_060977644.1.
- Orotidine 5'-phosphate + Diphosphate <-> Orotate + 5-Phospho-alpha-D-ribose 1-diphosphate in the cytosol. Orotate phosphoribosyltransferase (EC 2.4.2.10), encoded by WP_060980157.1.
- L-Glutamine + H2O + 5-Phospho-alpha-D-ribose 1-diphosphate -> L-Glutamate + Diphosphate + 5-Phospho-beta-D-ribosylamine in the cytosol. Glutamine phosphoribosyldiphosphate amidotransferase (EC 2.4.2.14), encoded by WP_060979309.1.
- ATP + Glycine + 5-Phospho-beta-D-ribosylamine <-> ADP + N1-(5-Phospho-D-ribosyl)glycinamide + H+ + Phosphate in the cytosol. Phosphoribosylglycinamide synthase (EC 6.3.4.13), encoded by WP_060977042.1 or WP_060979554.1.
- (S)-Dihydroorotate + Menaquinone 8 -> Menaquinol 8 + Orotate in the cytosol. Dihydroorotic acid (menaquinone-8), encoded by WP_060977644.1.
- H2O + IMP + NAD+ -> H+ + NADH + Xanthosine 5'-phosphate in the cytosol. IMP dehydrogenase (EC 1.1.1.205), encoded by WP_060976906.1 or WP_060978287.1.
- ATP + Ammonium + Xanthosine 5'-phosphate -> AMP + GMP + 2 H+ + Diphosphate in the cytosol. GMP synthase (EC 6.3.5.2), encoded by WP_060979122.1.
- DATP + GMP <-> DADP + GDP in the cytosol. Guanylate kinase  GMPdATP (EC 2.7.4.8), encoded by WP_060976964.1.
- ATP + L-Glutamine + H2O + Xanthosine 5'-phosphate -> AMP + L-Glutamate + GMP + 2 H+ + Diphosphate in the cytosol. GMP synthase (EC 6.3.5.2), encoded by WP_060979122.1.
- H+ + Orotidine 5'-phosphate -> CO2 + UMP in the cytosol. Orotidine-5'-phosphate decarboxylase (EC 4.1.1.23), encoded by WP_060979405.1.
- 5-amino-1-(5-phospho-D-ribosyl)imidazole-4-carboxylate + L-Aspartate + ATP -> (S)-2-[5-Amino-1-(5-phospho-D-ribosyl)imidazole-4-carboxamido]succinate + ADP + H+ + Phosphate in the cytosol. Phosphoribosylaminoimidazolesuccinocarboxamide synthase (EC 6.3.2.6), encoded by WP_060977195.1.

Genes: WP_060979403.1, WP_060979731.1, WP_060980339.1, WP_060977908.1, WP_060979025.1, WP_060977644.1, WP_060977840.1, WP_060978948.1, WP_060979553.1, WP_099046563.1, WP_060976964.1, WP_060979309.1, WP_060979122.1, WP_060976906.1, WP_060978287.1, WP_060979405.1, WP_060980157.1, WP_060977042.1, WP_060979554.1, WP_060977195.1, WP_060979930.1